Organism: Oryza glumipatula. Proteins placed by automatic annotation (unreviewed entries).

Member: trehalose-phosphatase (EC 3.1.3.12). Genes: OGLUM02G27260 (A0A0D9YW02), OGLUM02G33390 (A0A0D9YYB7), OGLUM03G20340 (A0A0D9Z879), OGLUM04G20980 (A0A0D9ZNZ1), OGLUM06G08230 (A0A0E0A6Y1), OGLUM07G13560 (A0A0E0AJR1), OGLUM07G22760 (A0A0E0AMX5), OGLUM08G15070 (A0A0E0AV82), OGLUM09G08180 (A0A0E0B250), OGLUM10G18110 (A0A0E0BDK1)
  alpha,alpha-trehalose 6-phosphate + H2O = alpha,alpha-trehalose + phosphate [RHEA:23420]

Pathway: trehalose biosynthesis (glycan biosynthesis) in Oryza glumipatula.
